A KEGG organism pathway
Organism: Natronococcus occultus (Prokaryotes > Archaea > Methanobacteriota > Natronococcus)
The steps and any description are KEGG's general ones. This genome's genes are matched to them by orthology.

Reaction sequence 1
(1) Propanoyl-CoA => (S)-Methylmalonyl-CoA. ATP + Propanoyl-CoA + HCO3- <=> ADP + Orthophosphate + (S)-Methylmalonyl-CoA (R01859, EC 6.4.1.3). Catalysed by acetyl-CoA/propionyl-CoA/long-chain acyl-CoA carboxylase, biotin carboxylase, biotin carboxyl carrier protein: Natoc_1449; acetyl-CoA/propionyl-CoA carboxylase carboxyl transferase subunit: Natoc_1452; acetyl-CoA/propionyl-CoA carboxylase, PccX subunit: Natoc_1451.
(2) (S)-Methylmalonyl-CoA <=> (R)-Methylmalonyl-CoA. (R)-Methylmalonyl-CoA <=> (S)-Methylmalonyl-CoA (R02765, EC 5.1.99.1). Catalysed by methylmalonyl-CoA/ethylmalonyl-CoA epimerase: Natoc_3595.
(3) (R)-Methylmalonyl-CoA <=> Succinyl-CoA (R00833, EC 5.4.99.2). Catalysed by methylmalonyl-CoA mutase, N-terminal domain: Natoc_1012, Natoc_3591; methylmalonyl-CoA mutase, C-terminal domain: Natoc_0541.

Further reactions
* 3-Oxopropanoate => Acetyl-CoA. 3-Oxopropanoate + CoA + NAD+ <=> Acetyl-CoA + CO2 + NADH + H+ (R00705, EC 1.2.1.18, 1.2.1.27). Catalysed by malonate-semialdehyde dehydrogenase (acetylating) / methylmalonate-semialdehyde dehydrogenase: Natoc_3167.
* 3-Oxopropanoate => Acetyl-CoA. 3-Oxopropanoate + CoA + NADP+ <=> Acetyl-CoA + CO2 + NADPH + H+ (R00706, EC 1.2.1.18). Catalysed by malonate-semialdehyde dehydrogenase (acetylating) / methylmalonate-semialdehyde dehydrogenase: Natoc_3167.
* Oxaloacetate + Propanoyl-CoA <=> 2-Methylcitrate. 2-Methylcitrate + CoA <=> Propanoyl-CoA + Oxaloacetate + H2O (R00931, EC 2.3.3.5). Catalysed by 2-methylcitrate synthase: Natoc_2190.
* (Z)-But-2-ene-1,2,3-tricarboxylate <=> (2S,3R)-3-Hydroxybutane-1,2,3-tricarboxylate. (2S,3R)-3-Hydroxybutane-1,2,3-tricarboxylate <=> (Z)-But-2-ene-1,2,3-tricarboxylate + H2O (R04425, EC 4.2.1.99). Catalysed by aconitate hydratase A / 2-methylisocitrate dehydratase: Natoc_1554.
* Propanoyl-CoA <=> Propionyladenylate. Propionyladenylate + CoA <=> AMP + Propanoyl-CoA (R00926, EC 6.2.1.1). Catalysed by acetyl-CoA synthetase: Natoc_0597, Natoc_1125, Natoc_1127, Natoc_1204, Natoc_1494, Natoc_2052, Natoc_3629.
* Propionyladenylate <=> Propanoate. ATP + Propanoate <=> Diphosphate + Propionyladenylate (R01354, EC 6.2.1.1). Catalysed by acetyl-CoA synthetase: Natoc_0597, Natoc_1125, Natoc_1127, Natoc_1204, Natoc_1494, Natoc_2052, Natoc_3629.
* Propanoate <=> Propanoyl-CoA. ATP + Propanoate + CoA <=> ADP + Orthophosphate + Propanoyl-CoA (R00920, EC 6.2.1.13). Catalysed by acetate---CoA ligase (ADP-forming): Natoc_1593.
* Propanoyl-CoA => 2-Oxobutanoate. 2 Oxidized ferredoxin + 2-Oxobutanoate + CoA <=> 2 Reduced ferredoxin + Propanoyl-CoA + CO2 + 2 H+ (R01199, EC 1.2.7.1). Catalysed by pyruvate ferredoxin oxidoreductase alpha subunit: Natoc_0875; pyruvate ferredoxin oxidoreductase beta subunit: Natoc_0876.
* Enzyme N6-(dihydrolipoyl)lysine => Enzyme N6-(lipoyl)lysine. Enzyme N6-(dihydrolipoyl)lysine + NAD+ <=> Enzyme N6-(lipoyl)lysine + NADH + H+ (R07618, EC 1.8.1.4). Catalysed by dihydrolipoyl dehydrogenase: Natoc_3843, Natoc_4336.
* beta-Alanine <=> 3-Oxopropanoate. beta-Alanine + 2-Oxoglutarate <=> 3-Oxopropanoate + L-Glutamate (R00908, EC 2.6.1.19). Catalysed by 4-aminobutyrate aminotransferase: Natoc_1545, Natoc_2618, Natoc_4347.
* Acetyl-CoA => Malonyl-CoA. ATP + Acetyl-CoA + HCO3- <=> ADP + Orthophosphate + Malonyl-CoA (R00742, EC 6.4.1.2). Catalysed by acetyl-CoA/propionyl-CoA/long-chain acyl-CoA carboxylase, biotin carboxylase, biotin carboxyl carrier protein: Natoc_1449; acetyl-CoA/propionyl-CoA carboxylase carboxyl transferase subunit: Natoc_1452; acetyl-CoA/propionyl-CoA carboxylase, PccX subunit: Natoc_1451.
* (S)-Methylmalonate semialdehyde => Propanoyl-CoA. (S)-Methylmalonate semialdehyde + CoA + NAD+ <=> Propanoyl-CoA + CO2 + NADH + H+ (R00935, EC 1.2.1.27). Catalysed by malonate-semialdehyde dehydrogenase (acetylating) / methylmalonate-semialdehyde dehydrogenase: Natoc_3167.
* Succinate <=> Succinyl-CoA. ATP + Succinate + CoA <=> ADP + Orthophosphate + Succinyl-CoA (R00405, EC 6.2.1.5). Catalysed by succinyl-CoA synthetase alpha subunit: Natoc_2875; succinyl-CoA synthetase beta subunit: Natoc_2876.
* Glycerone phosphate => Methylglyoxal. Glycerone phosphate <=> Methylglyoxal + Orthophosphate (R01016, EC 4.2.3.3). Catalysed by methylglyoxal synthase: Natoc_3500.

The pathway described above: Propanoate metabolism - Natronococcus occultus
KEGG pathway nou00640
Class: Metabolism > Carbohydrate metabolism

Modules complete in this genome
* Propanoyl-CoA metabolism, propanoyl-CoA => succinyl-CoA (M00741)
